S-adenosyl-L-methionine cycle

Organism: Phaseolus vulgaris
Source: Plant Reactome R-PVU-1119501; GO: L-methionine cycle (GO:0033353)

Inferred computationally, by protein orthology, from the curated rice pathway; names of forms and residue numbers follow that pathway's proteins.

Part of: Amino acid metabolism

Steps in order:

Reaction 1: Adenosylhomocysteinase
Reaction: AdoHcy + H2O -> LHCYS + Ade-Rib
Takes place in: cytosol
Catalyst: LOC137806461, adenosylhomocysteinase activity (EC 3.13.2.1)
Where:
  AdoHcy = S-adenosyl-L-homocysteine zwitterion
  LHCYS = L-homocysteine
  Ade-Rib = adenosine
Followed by: step 2

Reaction 2: 5-methyltetrahydropteroyltriglutamate--homocysteine S-methyltransferase
Reaction: LHCYS + 5-methyltetrahydropteroyltri-L-glutamate -> L-Met + tetrahydropteroyltri-L-glutamate
Takes place in: cytosol
Catalyst: Homologues of 5-methyltetrahydropteroyltriglutamate--homocysteine methyltransferase (LOC_OS12G42876.1), 5-methyltetrahydropteroyltriglutamate-homocysteine S-methyltransferase activity (EC 2.1.1.14)
Where:
  5-methyltetrahydropteroyltri-L-glutamate = 5-methyltetrahydropteroyltri-L-glutamic acid
  L-Met = L-methionine zwitterion
  tetrahydropteroyltri-L-glutamate = tetrahydropteroyltri-L-glutamic acid
  Homologues of 5-methyltetrahydropteroyltriglutamate--homocysteine methyltransferase (LOC_OS12G42876.1) = any of PHAVU_006G007600g, LOC137813921, PHAVU_005G048200g, LOC137837101
Follows, from another pathway: cystathionine beta-lyase (in Methionine biosynthesis II)
Followed by: step 3

Reaction 3: Methionine adenosyltransferase
Reaction: L-Met + ATP + H2O -> AdoMet + Pi + PPi
Takes place in: cytosol
Catalyst: Homologues of S-adenosylmethionine synthetase (LOC_OS05G04510.1), methionine adenosyltransferase activity (EC 2.5.1.6)
Where:
  AdoMet = S-adenosyl-L-methionine zwitterion
  Homologues of S-adenosylmethionine synthetase (LOC_OS05G04510.1) = any of PHAVU_001G2166001g, LOC137830172, LOC137814824, PHAVU_001G2166000g
Leads on, in another pathway, to: 1-aminocyclopropane-1-carboxylate synthase (in Methionine salvage pathway)

Genes (9): LOC137806461, LOC137813921, LOC137814824, LOC137830172, LOC137837101, PHAVU_001G2166000g, PHAVU_001G2166001g, PHAVU_005G048200g, PHAVU_006G007600g